A KEGG organism pathway
Organism: Microcystis sp. MC19 (Prokaryotes > Bacteria > Cyanobacteriota > Microcystis)
The steps and any description are KEGG's general ones. This genome's genes are matched to them by orthology.
Only part of this genome's gene assignments is listed here.

Genes:
- B5D77_09305: ATP synthase epsilon chain [K02114]
- petL (B5D77_15905): cytochrome b6-f complex subunit 6 [K02642]
- psbM (B5D77_07630): photosystem II PsbM protein [K02714]
- psbZ (B5D77_02725): photosystem II PsbZ protein [K02724]

Name of this pathway: Photosynthesis - Microcystis sp. MC19
KEGG pathway miq00195
Class: Metabolism > Energy metabolism

Photosynthesis in green plants and specialized bacteria is the process of utilizing light energy to synthesize organic compounds from carbon dioxide and water. It consists of the light dependent part (light reaction) and the light independent part (dark reaction, carbon fixation). The light reaction takes place in thylakoid, a membrane-bound compartment inside chloroplasts and cyanobacteria. The light energy is used by photosystems I and II to generate proton motive force and reducing power (NADPH or NADH). The proton motive force is used by ATP synthase to generate ATP, essentially in the same way as the mitochondrial respiratory chain. The supplies of ATP and NAD(P)H are then used to fix carbon dioxide.

Modules complete in this genome:
- F-type ATPase, prokaryotes and chloroplasts (M00157)
